Pathway: Inositol phosphate metabolism - Arsenophonus nasoniae
KEGG pathway ans00562
Organism: Arsenophonus nasoniae (Prokaryotes > Bacteria > Enterobacteria > Arsenophonus)
Genes are placed on KEGG's reference pathway by orthology. The organism may not use every step.
Class: Metabolism > Carbohydrate metabolism

[Reactions]
1D-myo-Inositol 3-phosphate => myo-Inositol. 1D-myo-Inositol 3-phosphate + H2O <=> myo-Inositol + Orthophosphate (R01187, EC 3.1.3.25). Catalysed by myo-inositol-1(or 4)-monophosphatase: suhB (ArsFIN_29450).
Inositol 1-phosphate => myo-Inositol. Inositol 1-phosphate + H2O <=> myo-Inositol + Orthophosphate (R01185, EC 3.1.3.25). Catalysed by myo-inositol-1(or 4)-monophosphatase: suhB.
Glycerone phosphate => D-Glyceraldehyde 3-phosphate. D-Glyceraldehyde 3-phosphate <=> Glycerone phosphate (R01015, EC 5.3.1.1). Catalysed by triosephosphate isomerase (TIM): tpiA (ArsFIN_00850).
myo-Inositol 4-phosphate => myo-Inositol. myo-Inositol 4-phosphate + H2O <=> myo-Inositol + Orthophosphate (R01186, EC 3.1.3.25). Catalysed by myo-inositol-1(or 4)-monophosphatase: suhB.
